Organism: Thermococcus pacificus. Proteins placed by automatic annotation (unreviewed entries).

Member: thymidylate synthase (FAD) (EC 2.1.1.148). Genes: thyX (A3L08_05860, A0A218P7W2)
  dUMP + (6R)-5,10-methylene-5,6,7,8-tetrahydrofolate + NADPH + H(+) = dTMP + (6S)-5,6,7,8-tetrahydrofolate + NADP(+) [RHEA:29043]

Pathway: dTTP biosynthesis (pyrimidine metabolism) in Thermococcus pacificus.
